Organism: Pedobacter lusitanus. Proteins placed by automatic annotation (unreviewed entries).

Sub-pathway: glycine from L-serine
Step 1 of 1: glycine hydroxymethyltransferase (EC 2.1.2.1). Genes: glyA (TH53_02610, A0A0D0GN66)
  (6R)-5,10-methylene-5,6,7,8-tetrahydrofolate + glycine + H2O = (6S)-5,6,7,8-tetrahydrofolate + L-serine [RHEA:15481]

Pathway: glycine biosynthesis (amino-acid biosynthesis) in Pedobacter lusitanus.
